A KEGG organism pathway
Organism: Sciurus carolinensis (gray squirrel) (Eukaryotes > Animals > Mammals > Rodents)
Derived from the reference map by orthology, which does not show that the pathway is active here.

Interactions and regulation (reference wiring, genes placed by orthology):
* Key: -> activation, -| inhibition, => induced expression, =| repressed expression, --- binding, -+- dissociation, ..> indirect effect, -/- lost interaction, ... state change.
* Calcitriol --- Vdr
* Vdr => Slc34a3/Slc34a1/Slc34a2; Trpv6; S100g; Atp2b4 group (Atp2b4, Atp2b2, Atp2b3, Atp2b1); Slc8a1/Slc8a2/Slc8a3
* Calcium cation --- S100g
* S100g -+- Calcium cation
* Copper --- 124966973 [MT1_2]
* 124966973 [MT1_2] --- Zinc cation
* Fe3+ --- 124992544 [TF]/124993171 [TF]
* Copper --- Atox1

Genes:
* Hmox1 (124983108): heme oxygenase 1-like [K00510; EC 1.14.14.18]
* Fth1 (124958826): LOW QUALITY PROTEIN: ferritin heavy chain-like [K00522; EC 1.16.3.1]
* 124970983: ferritin heavy chain-like [K00522; EC 1.16.3.1]
* 124971413: ferritin heavy chain-like [K00522; EC 1.16.3.1]
* 124971421: ferritin heavy chain-like [K00522; EC 1.16.3.1]
* 124972074: ferritin heavy chain-like [K00522; EC 1.16.3.1]
* 124972160: ferritin heavy chain-like [K00522; EC 1.16.3.1]
* 124972175: ferritin heavy chain-like [K00522; EC 1.16.3.1]
* 124972342: ferritin heavy chain-like [K00522; EC 1.16.3.1]
* 124972424: ferritin heavy chain-like [K00522; EC 1.16.3.1]
* 124980277: ferritin heavy chain [K00522; EC 1.16.3.1]
* 124994306: ferritin heavy chain-like [K00522; EC 1.16.3.1]
* Fxyd2 (124960527): sodium\/potassium-transporting ATPase subunit gamma-like isoform X1 [K01538]
* Atp1a3 (124967385): sodium/potassium-transporting ATPase subunit alpha-3 isoform X1 [K01539; EC 7.2.2.13]
* 124979517: sodium/potassium-transporting ATPase subunit alpha-2 [K01539; EC 7.2.2.13]
* Atp1a1 (124981180): LOW QUALITY PROTEIN: sodium/potassium-transporting ATPase subunit alpha-1-like [K01539; EC 7.2.2.13]
* Atp1b1 (124961571): sodium/potassium-transporting ATPase subunit beta [K01540]
* Atp1b4 (124972490): sodium/potassium-transporting ATPase subunit beta [K01540]
* Atp1b2 (124981128): sodium/potassium-transporting ATPase subunit beta [K01540]
* Atp1b3 (124992537): sodium/potassium-transporting ATPase subunit beta [K01540]
* Trpv6 (124990580): transient receptor potential cation channel subfamily V member 6 [K04975]
* Trpm6 (124964611): transient receptor potential cation channel subfamily M member 6-like isoform X1 [K04981; EC 2.7.11.1]
* Trpm7 (124978074): LOW QUALITY PROTEIN: transient receptor potential cation channel subfamily M member 7-like [K04982; EC 2.7.11.1]
* Clcn2 (124992524): chloride channel 2 [K05011]
* Slc6a19 (124987074): sodium-dependent neutral amino acid transporter B(0)AT1 isoform X1 [K05334]
* Slc8a1 (124963285): solute carrier family 8 (sodium/calcium exchanger) [K05849]
* Slc8a2 (124966297): solute carrier family 8 (sodium/calcium exchanger) [K05849]
* Slc8a3 (124977782): solute carrier family 8 (sodium/calcium exchanger) [K05849]
* Atp2b4 (124962398): plasma membrane calcium-transporting ATPase 4 isoform X1 [K05850; EC 7.2.2.10]
* Atp2b2 (124970941): plasma membrane calcium-transporting ATPase 2 isoform X1 [K05850; EC 7.2.2.10]
* Atp2b3 (124971750): plasma membrane calcium-transporting ATPase 3 isoform X1 [K05850; EC 7.2.2.10]
* Atp2b1 (124983674): plasma membrane calcium-transporting ATPase 1 isoform X1 [K05850; EC 7.2.2.10]
* Atox1 (124986493): copper chaperone [K07213]
* 124980764: plasma membrane ascorbate-dependent reductase CYBRD1-like [K08370; EC 7.2.1.3]
* Vdr (124983883): vitamin D3 receptor isoform X1 [K08539]
* Slc9a3 (124986704): solute carrier family 9 (sodium/hydrogen exchanger), member 3 [K12040]
* 124964559: ferritin light chain-like [K13625]
* Ftl (124966673): ferritin light chain [K13625]
* 124972261: ferritin light chain-like [K13625]
* 124972432: ferritin light chain-like [K13625]
* 124972676: ferritin light chain-like [K13625]
* 124982045: ferritin light chain-like [K13625]
* 124988893: ferritin light chain-like [K13625]
* Slc26a3 (124990249): solute carrier family 26 (chloride anion exchanger), member 3 [K14078]
* 124990660: sodium\/glucose cotransporter 1 [K14158]
* 124991469: sodium\/glucose cotransporter 1-like [K14158]
* Slc46a1 (124980033): MFS transporter, PCFT/HCP family, solute carrier family 46 (folate transporter), member 1 [K14613]
* Slc34a3 (124964568): sodium-dependent phosphate transport protein 2C-like isoform X1 [K14683]
* Slc34a1 (124987268): sodium-dependent phosphate transport protein 2A [K14683]
* Slc34a2 (124994979): sodium-dependent phosphate transport protein 2B-like [K14683]
* Slc31a1 (124964889): solute carrier family 31 (copper transporter), member 1 [K14686]
* Slc26a9 (124961799): solute carrier family 26 (sulfate anion transporter), member 9 [K14706]
* Slc39a4 (124989055): solute carrier family 39 (zinc transporter), member 4 [K14710]
* S100g (124972573): protein S100-G [K14734]
* Hephl1 (124959027): ferroxidase HEPHL1 [K14735; EC 1.16.3.1]
* Heph (124971869): hephaestin isoform X1 [K14735; EC 1.16.3.1]
* 124992544: serotransferrin-like [K14736]
* 124993171: inhibitor of carbonic anhydrase-like [K14736]
* Steap1 (124990171): metalloreductase STEAP1 isoform X1 [K14737; EC 1.16.1.-]
* Steap2 (124991636): metalloreductase STEAP2 [K14738; EC 1.16.1.-]
* 124966973: metallothionein-1E [K14739]
* Atp7a (124971989): LOW QUALITY PROTEIN: copper-transporting ATPase 1-like [K17686; EC 7.2.2.8]
* Atp7b (124985182): copper-transporting ATPase 2 isoform X1 [K17686; EC 7.2.2.8]
* 124983377: natural resistance-associated macrophage protein 2 [K21398]
* Hmox2 (124970129): heme oxygenase 2 [K21418; EC 1.14.14.18]

Name of this pathway: Mineral absorption - Sciurus carolinensis (gray squirrel)
KEGG pathway ncar04978
Class: Organismal Systems > Digestive system

Minerals are one of the five fundamental groups of nutrients needed to sustain life. Of the minerals, calcium plays innumerable roles in our bodies, serving as a main component of bone as well as an intracellular messenger in muscle contraction/relaxation, neural networks, the immune system, and endocrine/exocrine cells. Iron, copper, and other metals are required for redox reactions (as cofactors) and for oxygen transport and binding (in hemoglobin and myoglobin). Many enzymes require specific metal atoms to complete their catalytic functions. Animal tissues need moderate quantities of some elements (Ca, P, K, Na, Mg, S, and Cl) and trace amounts of others (Mn, Fe, I, Co, Cr, Cu, Zn, and Se). The minerals are absorbed by either passive or active transport systems through the intestinal mucosa, often using specialized transport proteins, such as ferritin for Fe3+ and vitamin D-induced protein for calcium.
